244447 (GEMsforTrophicLevels): Transport reactions (part 1 of 19)
Organism: Cynoglossus semilaevis
3902 reactions and 691 genes.

reaction | equation | compartment | EC | gene rule | PMID
HMR_7294 | glucosyl-(alpha-D-mannosyl)6-beta-D-mannosyl-diacetylchitobiosyl-L-asparagine (protein) [endoplasmic reticulum] -> glucosyl-(alpha-D-mannosyl)6-beta-D-mannosyl-diacetylchitobiosyl-L-asparagine (protein) [Golgi apparatus] | several | - | - | -
HMR_7295 | (alpha-D-Glucosyl)3-(alpha-D-mannosyl)8-beta-D-mannosyl-diacetylchitobiosyl-L-asparagine (protein) [endoplasmic reticulum] -> (alpha-D-Glucosyl)3-(alpha-D-mannosyl)8-beta-D-mannosyl-diacetylchitobiosyl-L-asparagine (protein) [Golgi apparatus] | several | - | - | -
HMR_7296 | (alpha-D-Glucosyl)2-(alpha-D-mannosyl)8-beta-D-mannosyl-diacetylchitobiosyl-L-asparagine (protein) [endoplasmic reticulum] -> (alpha-D-Glucosyl)2-(alpha-D-mannosyl)8-beta-D-mannosyl-diacetylchitobiosyl-L-asparagine (protein) [Golgi apparatus] | several | - | - | -
HMR_7297 | (alpha-D-Glucosyl)-(alpha-D-mannosyl)8-beta-D-mannosyl-diacetylchitobiosyl-L-asparagine (protein) [endoplasmic reticulum] -> (alpha-D-Glucosyl)-(alpha-D-mannosyl)8-beta-D-mannosyl-diacetylchitobiosyl-L-asparagine (protein) [Golgi apparatus] | several | - | - | -
HMR_7298 | glucosyl-(alpha-D-mannosyl)7-beta-D-mannosyl-diacetylchitobiosyl-L-asparagine, isoform B (protein) [endoplasmic reticulum] -> glucosyl-(alpha-D-mannosyl)7-beta-D-mannosyl-diacetylchitobiosyl-L-asparagine, isoform B (protein) [Golgi apparatus] | several | - | - | -
HMR_7299 | glucosyl-(alpha-D-mannosyl)7-beta-D-mannosyl-diacetylchitobiosyl-L-asparagine, isoform C (protein) [endoplasmic reticulum] -> glucosyl-(alpha-D-mannosyl)7-beta-D-mannosyl-diacetylchitobiosyl-L-asparagine, isoform C (protein) [Golgi apparatus] | several | - | - | -
HMR_7300 | (alpha-D-mannosyl)7-beta-D-mannosyl-diacetylchitobiosyl-L-asparagine, isoform B (protein) [endoplasmic reticulum] -> (alpha-D-mannosyl)7-beta-D-mannosyl-diacetylchitobiosyl-L-asparagine, isoform B (protein) [Golgi apparatus] | several | - | - | -
HMR_2514 | (4Z,7Z,10Z,13Z,16Z,19Z)-docosahexaenoyl-CoA [cytosol] <-> (4Z,7Z,10Z,13Z,16Z,19Z)-docosahexaenoyl-CoA [peroxisome] | several | - | - | -
HMR_2412 | (4Z,7Z,10Z,13Z,16Z)-docosapentaenoyl-CoA [cytosol] <-> (4Z,7Z,10Z,13Z,16Z)-docosapentaenoyl-CoA [peroxisome] | several | - | - | -
HMR_3106: HMR 3106 | acetyl-CoA [cytosol] <-> acetyl-CoA [peroxisome] | several | - | - | -
HMR_3481 | phytanoyl-CoA [cytosol] <-> phytanoyl-CoA [peroxisome] | several | - | scp2b | -
HMR_3517 | 4(R),8-dimethyl-nonanoyl-CoA [cytosol] <-> 4(R),8-dimethyl-nonanoyl-CoA [peroxisome] | several | - | - | -
HMR_1622 | 3alpha,7alpha,12alpha-trihydroxy-5beta-cholestanate [cytosol] + ATP [cytosol] + H2O [cytosol] -> 3alpha,7alpha,12alpha-trihydroxy-5beta-cholestanate [peroxisome] + ADP [cytosol] + H+ [cytosol] + Pi [cytosol] | several | - | abcd3a | 17173541
HMR_1623: HMR 1623 | 3alpha,7alpha,12alpha-trihydroxy-5beta-cholestanate [cytosol] <-> 3alpha,7alpha,12alpha-trihydroxy-5beta-cholestanate [peroxisome] | several | - | - | -
THCHOLSTOICtm: Lipid, Flip-Flop Intracellular Transport | 3alpha,7alpha,12alpha-trihydroxy-5beta-cholestanate [mitochondria] <-> 3alpha,7alpha,12alpha-trihydroxy-5beta-cholestanate [peroxisome] | several | 2.3.1.21 | - | 12840657
HMR_1629: 7Alpha-Hydroxycholest-4-En-3-One 12Alpha-Hydroxylase | 25(R)THCA-CoA [cytosol] <-> 25(R)THCA-CoA [peroxisome] | several | 1.14.13.95 | LOC103396384 | 12543708
HMR_1630: 7Alpha-Hydroxycholest-4-En-3-One 12Alpha-Hydroxylase | 25(R)THCA-CoA [cytosol] <-> 25(R)THCA-CoA [mitochondria] | several | 1.14.13.95 | LOC103396384 | 12543708
HMR_1631: 7Alpha-Hydroxycholest-4-En-3-One 12Alpha-Hydroxylase | 25(R)THCA-CoA [cytosol] <-> 25(R)THCA-CoA [endoplasmic reticulum] | several | 1.14.13.95 | LOC103396384 | 12543708
r1014: Postulated Transport Reaction | 25(R)THCA-CoA [endoplasmic reticulum] + ATP [endoplasmic reticulum] + H2O [endoplasmic reticulum] -> 25(R)THCA-CoA [peroxisome] + ADP [endoplasmic reticulum] + H+ [endoplasmic reticulum] + Pi [endoplasmic reticulum] | several | - | - | 12543708, 17034878
HMR_1679 | 5beta-cholestane-3alpha,7alpha-diol [cytosol] <-> 5beta-cholestane-3alpha,7alpha-diol [mitochondria] | several | - | - | 12543708
HMR_1694 | 3alpha,7alpha-dihydroxy-5beta-cholestanate [cytosol] <-> 3alpha,7alpha-dihydroxy-5beta-cholestanate [mitochondria] | several | 2.3.1.176, 2.3.1.16 | acaa1 or hadhb or LOC103397146 or acaa2 or myo5b | 12543708
DHCHOLESTANATEtm: Lipid, Flip-Flop Intracellular Transport | 3alpha,7alpha-dihydroxy-5beta-cholestanate [mitochondria] <-> 3alpha,7alpha-dihydroxy-5beta-cholestanate [peroxisome] | several | 4.1.1.34 | - | 12840657
HMR_1695 | 3alpha,7alpha-dihydroxy-5beta-cholestanate [cytosol] <-> 3alpha,7alpha-dihydroxy-5beta-cholestanate [endoplasmic reticulum] | several | - | - | 12543708
HMR_1696 | 3alpha,7alpha-dihydroxy-5beta-cholestanate [cytosol] + ATP [cytosol] + H2O [cytosol] -> 3alpha,7alpha-dihydroxy-5beta-cholestanate [peroxisome] + ADP [cytosol] + H+ [cytosol] + Pi [cytosol] | several | - | abcd3a | 17173541
HMR_1701: HMR 1701 | 25(R)DHCA-CoA [cytosol] <-> 25(R)DHCA-CoA [peroxisome] | several | - | - | 12543708
HMR_1702 | 25(R)DHCA-CoA [endoplasmic reticulum] + 2 ATP [endoplasmic reticulum] + 2 H2O [endoplasmic reticulum] -> 25(R)DHCA-CoA [peroxisome] + 2 ADP [endoplasmic reticulum] + 2 H+ [endoplasmic reticulum] + 2 Pi [endoplasmic reticulum] | several | - | - | 12543708, 17034878
HMR_1717 | chenodeoxycholoyl-CoA [cytosol] <-> chenodeoxycholoyl-CoA [peroxisome] | several | - | - | 10884298, 6469982
HMR_1725 | chenodeoxycholoyl-CoA [cytosol] <-> chenodeoxycholoyl-CoA [endoplasmic reticulum] | several | - | - | 10884298, 6469982
HMR_1744: HMR 1744 | 5beta-cholestan-3alpha,7alpha,12alpha,24(S)-tetrol [cytosol] -> 5beta-cholestan-3alpha,7alpha,12alpha,24(S)-tetrol [mitochondria] | several | - | - | 12543708
HMR_1745: HMR 1745 | 5beta-cholestan-3alpha,7alpha,24(S)-triol [cytosol] -> 5beta-cholestan-3alpha,7alpha,24(S)-triol [mitochondria] | several | - | - | 12543708
HMR_1752: HMR 1752 | tetraHCA [mitochondria] -> tetraHCA [cytosol] | several | - | - | 12543708
HMR_1753: HMR 1753 | 3,7,24THCA [mitochondria] -> 3,7,24THCA [cytosol] | several | - | - | 12543708
HMR_1758: HMR 1758 | 25(R)TetraHCA-CoA [cytosol] -> 25(R)TetraHCA-CoA [peroxisome] | several | - | - | 12543708
HMR_1759: HMR 1759 | 3,7,24THCA-CoA [cytosol] -> 3,7,24THCA-CoA [peroxisome] | several | - | - | 12543708
HMR_1764: HMR 1764 | 27-hydroxycholesterol [cytosol] <-> 27-hydroxycholesterol [mitochondria] | several | - | - | -
HMR_1772 | 5beta-cholestane-3alpha,7alpha,12alpha,26-tetrol [cytosol] <-> 5beta-cholestane-3alpha,7alpha,12alpha,26-tetrol [mitochondria] | several | - | - | 12543708
HMR_1774 | 5beta-cholestane-3alpha,7alpha,26-triol [cytosol] -> 5beta-cholestane-3alpha,7alpha,26-triol [mitochondria] | several | - | - | 12543708
HMR_1854 | chenodiol [cytosol] <-> chenodiol [endoplasmic reticulum] | several | - | - | 15975683
HMR_1857 | 2 ATP [peroxisome] + 2 H2O [peroxisome] + taurocholate [peroxisome] -> 2 ADP [peroxisome] + 2 H+ [peroxisome] + 2 Pi [peroxisome] + taurocholate [extracellular] | several | - | - | 12663868, 14716480, 15209530, 15297262, 1599411, 17416343, 9068608
HMR_1855 | Na+ [extracellular] + taurocholate [extracellular] -> Na+ [cytosol] + taurocholate [cytosol] | several | - | slc10a1 | 6469982
TCHOLAte: Bile Acid Intracellular Transport | taurocholate [extracellular] <-> taurocholate [cytosol] | several | 6.2.1.5 | - | -
TCHOLAtx: Bile Acid Intracellular Transport | taurocholate [peroxisome] <-> taurocholate [cytosol] | several | 3.2.1.26 | - | -
HMR_1861 | 2 ATP [peroxisome] + 2 H2O [peroxisome] + taurochenodeoxycholate [peroxisome] -> 2 ADP [peroxisome] + 2 H+ [peroxisome] + 2 Pi [peroxisome] + taurochenodeoxycholate [extracellular] | several | - | - | 15297262, 17416343
TDCHOLAte: Bile Acid Intracellular Transport | taurochenodeoxycholate [extracellular] <-> taurochenodeoxycholate [cytosol] | several | 4.2.1.17 | - | -
TDCHOLAtx: Bile Acid Intracellular Transport | taurochenodeoxycholate [peroxisome] <-> taurochenodeoxycholate [cytosol] | several | - | - | -
HMR_4271 | NADH [mitochondria] + NADP+ [mitochondria] + H+ [inner mitochondria] -> H+ [mitochondria] + NAD+ [mitochondria] + NADPH [mitochondria] | several | 1.6.1.1, 1.6.1.2 | nnt | 10216162, 12223207
HMR_9585 | H+ [cytosol] + quinidine [extracellular] -> H+ [extracellular] + quinidine [cytosol] | several | - | slc67a1 | -
HMR_9586 | Mg2+ [extracellular] -> Mg2+ [cytosol] | several | - | slc41a2b or slc41a1 or slc41a2a | -
HMR_9587 | Cu2+ [extracellular] -> Cu2+ [cytosol] | several | - | slc31a1 | -
HMR_0004 | 1-acylglycerol-chylomicron pool [extracellular] -> 1-acylglycerol-chylomicron pool [cytosol] | several | - | - | -
HMR_0015: HMR 0015 | NEFA blood pool in -> 0.0048 (10Z)-heptadecenoic acid + 0.0016 (11Z,14Z)-eicosadienoic acid + 0.0016 (11Z,14Z,17Z)-eicosatrienoic acid + 0.0001 (13Z)-eicosenoic acid + 0.0001 (13Z)-octadecenoic acid + 0.0001 (13Z,16Z)-docosadienoic acid + 0.0001 (4Z,7Z,10Z,13Z,16Z)-DPA + 0.0001 (6Z,9Z)-octadecadienoic acid + 0.0001 (6Z,9Z,12Z,15Z,18Z)-TPA + 0.0001 (6Z,9Z,12Z,15Z,18Z,21Z)-THA + 0.0001 (7Z)-octadecenoic acid + 0.0001 (7Z)-tetradecenoic acid + 0.0001 (9E)-tetradecenoic acid + 0.0001 (9Z,12Z,15Z,18Z)-TTA + 0.0001 (9Z,12Z,15Z,18Z,21Z)-TPA + 0.0001 10,13,16,19-docosatetraenoic acid + 0.0001 10,13,16-docosatriynoic acid + 0.0001 12,15,18,21-tetracosatetraenoic acid + 0.0001 13,16,19-docosatrienoic acid + 0.0001 7-palmitoleic acid + 0.0001 8,11-eicosadienoic acid + 0.0001 9-eicosenoic acid + 0.0001 9-heptadecylenic acid + 0.0017 adrenic acid + 0.0137 arachidonate + 0.0007 behenic acid + 0.0005 cerotic acid + 0.0001 cis-cetoleic acid + 0.0002 cis-erucic acid + 0.0001 cis-gondoic acid + 0.0001 cis-vaccenic acid + 0.0046 DHA + 0.0025 dihomo-gamma-linolenate + 0.0019 DPA + 0.0011 eicosanoate + 0.0001 elaidate + 0.002 EPA + 0.0048 gamma-linolenate + 0.0001 henicosanoic acid + 0.0034 lauric acid + 0.0012 lignocerate + 0.071 linoleate + 0.0005 linolenate + 0.0056 margaric acid + 0.0005 mead acid + 0.0283 myristic acid + 0.0003 nervonic acid + 0.0001 nonadecylic acid + 0.3746 oleate + 0.0001 omega-3-arachidonic acid + 0.2949 palmitate + 0.0686 palmitolate + 0.003 pentadecylic acid + 0.0001 physeteric acid + 0.1031 stearate + 0.0001 stearidonic acid + 0.0002 tricosanoic acid + 0.0001 tridecylic acid + 0.0001 ximenic acid | extracellular | - | - | -
HMR_0016: HMR 0016 | 0.0001 (10Z)-heptadecenoic acid + 0.0023 (11Z,14Z)-eicosadienoic acid + 0.0003 (11Z,14Z,17Z)-eicosatrienoic acid + 0.0002 (13Z)-eicosenoic acid + 0.003 (13Z)-octadecenoic acid + 0.0001 (13Z,16Z)-docosadienoic acid + 0.0001 (4Z,7Z,10Z,13Z,16Z)-DPA + 0.0001 (6Z,9Z)-octadecadienoic acid + 0.0001 (6Z,9Z,12Z,15Z,18Z)-TPA + 0.0001 (6Z,9Z,12Z,15Z,18Z,21Z)-THA + 0.0001 (7Z)-octadecenoic acid + 0.0004 (7Z)-tetradecenoic acid + 0.0023 (9E)-tetradecenoic acid + 0.0001 (9Z,12Z,15Z,18Z)-TTA + 0.0001 (9Z,12Z,15Z,18Z,21Z)-TPA + 0.0001 10,13,16,19-docosatetraenoic acid + 0.0001 10,13,16-docosatriynoic acid + 0.0001 12,15,18,21-tetracosatetraenoic acid + 0.0001 13,16,19-docosatrienoic acid + 0.0045 7-palmitoleic acid + 0.0002 8,11-eicosadienoic acid + 0.001 9-eicosenoic acid + 0.0037 9-heptadecylenic acid + 0.0008 adrenic acid + 0.0051 arachidonate + 0.0002 behenic acid + 0.0001 cerotic acid + 0.0001 cis-cetoleic acid + 0.0002 cis-erucic acid + 0.0046 cis-gondoic acid + 0.0204 cis-vaccenic acid + 0.0012 DHA + 0.0021 dihomo-gamma-linolenate + 0.0009 DPA + 0.0009 eicosanoate + 0.0001 elaidate + 0.0009 EPA + 0.0005 gamma-linolenate + 0.0001 henicosanoic acid + 0.0061 lauric acid + 0.0001 lignocerate + 0.1573 linoleate + 0.0073 linolenate + 0.0001 margaric acid + 0.0001 mead acid + 0.035 myristic acid + 0.0001 nervonic acid + 0.0001 nonadecylic acid + 0.383 oleate + 0.0004 omega-3-arachidonic acid + 0.2478 palmitate + 0.0395 palmitolate + 0.0039 pentadecylic acid + 0.0001 physeteric acid + 0.0613 stearate + 0.0001 stearidonic acid + 0.0001 tricosanoic acid + 0.0001 tridecylic acid + 0.0001 ximenic acid -> NEFA blood pool out | extracellular | - | - | -
HMR_0240: HMR 0240 | (10Z)-heptadecenoic acid [extracellular] -> (10Z)-heptadecenoic acid [cytosol] | several | - | LOC103387509 or LOC103378371 or LOC103381278 or fabp2 or fabp4b or ENSCSEG00000006321 or cd36 or fabp10b or slc27a6 or slc27a1a or LOC103391202 or LOC103391203 or fabp3 or slc27a4 or fabp4a or LOC103397661 or rbp5 or fabp10a | -
HMR_0243: HMR 0243 | (10Z)-heptadecenoic acid [cytosol] + ATP [cytosol] + H2O [cytosol] -> (10Z)-heptadecenoic acid [extracellular] + ADP [cytosol] + H+ [cytosol] + Pi [cytosol] | several | - | LOC103390790 or LOC103384135 | -
HMR_0428: HMR 0428 | (11Z,14Z)-eicosadienoic acid [extracellular] -> (11Z,14Z)-eicosadienoic acid [cytosol] | several | - | LOC103387509 or LOC103378371 or LOC103381278 or fabp2 or fabp4b or ENSCSEG00000006321 or cd36 or fabp10b or slc27a6 or slc27a1a or LOC103391202 or LOC103391203 or fabp3 or slc27a4 or fabp4a or LOC103397661 or rbp5 or fabp10a | -
HMR_0431: HMR 0431 | (11Z,14Z)-eicosadienoic acid [cytosol] + ATP [cytosol] + H2O [cytosol] -> (11Z,14Z)-eicosadienoic acid [extracellular] + ADP [cytosol] + H+ [cytosol] + Pi [cytosol] | several | - | LOC103390790 or LOC103384135 | -
HMR_0380: HMR 0380 | (11Z,14Z,17Z)-eicosatrienoic acid [extracellular] -> (11Z,14Z,17Z)-eicosatrienoic acid [cytosol] | several | - | LOC103387509 or LOC103378371 or LOC103381278 or fabp2 or fabp4b or ENSCSEG00000006321 or cd36 or fabp10b or slc27a6 or slc27a1a or LOC103391202 or LOC103391203 or fabp3 or slc27a4 or fabp4a or LOC103397661 or rbp5 or fabp10a | -
HMR_0383: HMR 0383 | (11Z,14Z,17Z)-eicosatrienoic acid [cytosol] + ATP [cytosol] + H2O [cytosol] -> (11Z,14Z,17Z)-eicosatrienoic acid [extracellular] + ADP [cytosol] + H+ [cytosol] + Pi [cytosol] | several | - | LOC103390790 or LOC103384135 | -
HMR_0288: HMR 0288 | (13Z)-eicosenoic acid [extracellular] -> (13Z)-eicosenoic acid [cytosol] | several | - | LOC103387509 or LOC103378371 or LOC103381278 or fabp2 or fabp4b or ENSCSEG00000006321 or cd36 or fabp10b or slc27a6 or slc27a1a or LOC103391202 or LOC103391203 or fabp3 or slc27a4 or fabp4a or LOC103397661 or rbp5 or fabp10a | -
HMR_0291: HMR 0291 | (13Z)-eicosenoic acid [cytosol] + ATP [cytosol] + H2O [cytosol] -> (13Z)-eicosenoic acid [extracellular] + ADP [cytosol] + H+ [cytosol] + Pi [cytosol] | several | - | LOC103390790 or LOC103384135 | -
HMR_0254: HMR 0254 | (13Z)-octadecenoic acid [extracellular] -> (13Z)-octadecenoic acid [cytosol] | several | - | LOC103387509 or LOC103378371 or LOC103381278 or fabp2 or fabp4b or ENSCSEG00000006321 or cd36 or fabp10b or slc27a6 or slc27a1a or LOC103391202 or LOC103391203 or fabp3 or slc27a4 or fabp4a or LOC103397661 or rbp5 or fabp10a | -
HMR_0257: HMR 0257 | (13Z)-octadecenoic acid [cytosol] + ATP [cytosol] + H2O [cytosol] -> (13Z)-octadecenoic acid [extracellular] + ADP [cytosol] + H+ [cytosol] + Pi [cytosol] | several | - | LOC103390790 or LOC103384135 | -
HMR_0432: HMR 0432 | (13Z,16Z)-docosadienoic acid [extracellular] -> (13Z,16Z)-docosadienoic acid [cytosol] | several | - | LOC103387509 or LOC103378371 or LOC103381278 or fabp2 or fabp4b or ENSCSEG00000006321 or cd36 or fabp10b or slc27a6 or slc27a1a or LOC103391202 or LOC103391203 or fabp3 or slc27a4 or fabp4a or LOC103397661 or rbp5 or fabp10a | -
HMR_0435: HMR 0435 | (13Z,16Z)-docosadienoic acid [cytosol] + ATP [cytosol] + H2O [cytosol] -> (13Z,16Z)-docosadienoic acid [extracellular] + ADP [cytosol] + H+ [cytosol] + Pi [cytosol] | several | - | LOC103390790 or LOC103384135 | -
HMR_0424 | (4Z,7Z,10Z,13Z,16Z)-DPA [extracellular] -> (4Z,7Z,10Z,13Z,16Z)-DPA [cytosol] | several | - | LOC103387509 or LOC103378371 or LOC103381278 or fabp2 or fabp4b or ENSCSEG00000006321 or cd36 or fabp10b or slc27a6 or slc27a1a or LOC103391202 or LOC103391203 or fabp3 or slc27a4 or fabp4a or LOC103397661 or rbp5 or fabp10a | -
HMR_0427: HMR 0427 | (4Z,7Z,10Z,13Z,16Z)-DPA [cytosol] + ATP [cytosol] + H2O [cytosol] -> (4Z,7Z,10Z,13Z,16Z)-DPA [extracellular] + ADP [cytosol] + H+ [cytosol] + Pi [cytosol] | several | - | LOC103390790 or LOC103384135 | -
HMR_0274 | (6Z,9Z)-octadecadienoic acid [extracellular] -> (6Z,9Z)-octadecadienoic acid [cytosol] | several | - | LOC103387509 or LOC103378371 or LOC103381278 or fabp2 or fabp4b or ENSCSEG00000006321 or cd36 or fabp10b or slc27a6 or slc27a1a or LOC103391202 or LOC103391203 or fabp3 or slc27a4 or fabp4a or LOC103397661 or rbp5 or fabp10a | -
HMR_0277: HMR 0277 | (6Z,9Z)-octadecadienoic acid [cytosol] + ATP [cytosol] + H2O [cytosol] -> (6Z,9Z)-octadecadienoic acid [extracellular] + ADP [cytosol] + H+ [cytosol] + Pi [cytosol] | several | - | LOC103390790 or LOC103384135 | -
HMR_0420 | (6Z,9Z,12Z,15Z,18Z)-TPA [extracellular] -> (6Z,9Z,12Z,15Z,18Z)-TPA [cytosol] | several | - | LOC103387509 or LOC103378371 or LOC103381278 or fabp2 or fabp4b or ENSCSEG00000006321 or cd36 or fabp10b or slc27a6 or slc27a1a or LOC103391202 or LOC103391203 or fabp3 or slc27a4 or fabp4a or LOC103397661 or rbp5 or fabp10a | -
HMR_0423: HMR 0423 | (6Z,9Z,12Z,15Z,18Z)-TPA [cytosol] + ATP [cytosol] + H2O [cytosol] -> (6Z,9Z,12Z,15Z,18Z)-TPA [extracellular] + ADP [cytosol] + H+ [cytosol] + Pi [cytosol] | several | - | LOC103390790 or LOC103384135 | -
HMR_0372 | (6Z,9Z,12Z,15Z,18Z,21Z)-THA [extracellular] -> (6Z,9Z,12Z,15Z,18Z,21Z)-THA [cytosol] | several | - | LOC103387509 or LOC103378371 or LOC103381278 or fabp2 or fabp4b or ENSCSEG00000006321 or cd36 or fabp10b or slc27a6 or slc27a1a or LOC103391202 or LOC103391203 or fabp3 or slc27a4 or fabp4a or LOC103397661 or rbp5 or fabp10a | -
HMR_0375: HMR 0375 | (6Z,9Z,12Z,15Z,18Z,21Z)-THA [cytosol] + ATP [cytosol] + H2O [cytosol] -> (6Z,9Z,12Z,15Z,18Z,21Z)-THA [extracellular] + ADP [cytosol] + H+ [cytosol] + Pi [cytosol] | several | - | LOC103390790 or LOC103384135 | -
HMR_0270: HMR 0270 | (7Z)-octadecenoic acid [extracellular] -> (7Z)-octadecenoic acid [cytosol] | several | - | LOC103387509 or LOC103378371 or LOC103381278 or fabp2 or fabp4b or ENSCSEG00000006321 or cd36 or fabp10b or slc27a6 or slc27a1a or LOC103391202 or LOC103391203 or fabp3 or slc27a4 or fabp4a or LOC103397661 or rbp5 or fabp10a | -
HMR_0273: HMR 0273 | (7Z)-octadecenoic acid [cytosol] + ATP [cytosol] + H2O [cytosol] -> (7Z)-octadecenoic acid [extracellular] + ADP [cytosol] + H+ [cytosol] + Pi [cytosol] | several | - | LOC103390790 or LOC103384135 | -
HMR_0203: HMR 0203 | (7Z)-tetradecenoic acid [extracellular] -> (7Z)-tetradecenoic acid [cytosol] | several | - | LOC103387509 or LOC103378371 or LOC103381278 or fabp2 or fabp4b or ENSCSEG00000006321 or cd36 or fabp10b or slc27a6 or slc27a1a or LOC103391202 or LOC103391203 or fabp3 or slc27a4 or fabp4a or LOC103397661 or rbp5 or fabp10a | -
HMR_0207: HMR 0207 | (7Z)-tetradecenoic acid [cytosol] + ATP [cytosol] + H2O [cytosol] -> (7Z)-tetradecenoic acid [extracellular] + ADP [cytosol] + H+ [cytosol] + Pi [cytosol] | several | - | LOC103390790 or LOC103384135 | -
HMR_0199 | (9E)-tetradecenoic acid [extracellular] -> (9E)-tetradecenoic acid [cytosol] | several | - | LOC103387509 or LOC103378371 or LOC103381278 or fabp2 or fabp4b or ENSCSEG00000006321 or cd36 or fabp10b or slc27a6 or slc27a1a or LOC103391202 or LOC103391203 or fabp3 or slc27a4 or fabp4a or LOC103397661 or rbp5 or fabp10a | -
HMR_0202 | (9E)-tetradecenoic acid [cytosol] + ATP [cytosol] + H2O [cytosol] -> (9E)-tetradecenoic acid [extracellular] + ADP [cytosol] + H+ [cytosol] + Pi [cytosol] | several | - | LOC103390790 or LOC103384135 | -
HMR_0416 | (9Z,12Z,15Z,18Z)-TTA [extracellular] -> (9Z,12Z,15Z,18Z)-TTA [cytosol] | several | - | LOC103387509 or LOC103378371 or LOC103381278 or fabp2 or fabp4b or ENSCSEG00000006321 or cd36 or fabp10b or slc27a6 or slc27a1a or LOC103391202 or LOC103391203 or fabp3 or slc27a4 or fabp4a or LOC103397661 or rbp5 or fabp10a | -
HMR_0419: HMR 0419 | (9Z,12Z,15Z,18Z)-TTA [cytosol] + ATP [cytosol] + H2O [cytosol] -> (9Z,12Z,15Z,18Z)-TTA [extracellular] + ADP [cytosol] + H+ [cytosol] + Pi [cytosol] | several | - | LOC103390790 or LOC103384135 | -
HMR_0368 | (9Z,12Z,15Z,18Z,21Z)-TPA [extracellular] -> (9Z,12Z,15Z,18Z,21Z)-TPA [cytosol] | several | - | LOC103387509 or LOC103378371 or LOC103381278 or fabp2 or fabp4b or ENSCSEG00000006321 or cd36 or fabp10b or slc27a6 or slc27a1a or LOC103391202 or LOC103391203 or fabp3 or slc27a4 or fabp4a or LOC103397661 or rbp5 or fabp10a | -
HMR_0371: HMR 0371 | (9Z,12Z,15Z,18Z,21Z)-TPA [cytosol] + ATP [cytosol] + H2O [cytosol] -> (9Z,12Z,15Z,18Z,21Z)-TPA [extracellular] + ADP [cytosol] + H+ [cytosol] + Pi [cytosol] | several | - | LOC103390790 or LOC103384135 | -
HMR_0388: HMR 0388 | 10,13,16,19-docosatetraenoic acid [extracellular] -> 10,13,16,19-docosatetraenoic acid [cytosol] | several | - | LOC103387509 or LOC103378371 or LOC103381278 or fabp2 or fabp4b or ENSCSEG00000006321 or cd36 or fabp10b or slc27a6 or slc27a1a or LOC103391202 or LOC103391203 or fabp3 or slc27a4 or fabp4a or LOC103397661 or rbp5 or fabp10a | -
HMR_0391: HMR 0391 | 10,13,16,19-docosatetraenoic acid [cytosol] + ATP [cytosol] + H2O [cytosol] -> 10,13,16,19-docosatetraenoic acid [extracellular] + ADP [cytosol] + H+ [cytosol] + Pi [cytosol] | several | - | LOC103390790 or LOC103384135 | -
HMR_0436: HMR 0436 | 10,13,16-docosatriynoic acid [extracellular] -> 10,13,16-docosatriynoic acid [cytosol] | several | - | LOC103387509 or LOC103378371 or LOC103381278 or fabp2 or fabp4b or ENSCSEG00000006321 or cd36 or fabp10b or slc27a6 or slc27a1a or LOC103391202 or LOC103391203 or fabp3 or slc27a4 or fabp4a or LOC103397661 or rbp5 or fabp10a | -
HMR_0439: HMR 0439 | 10,13,16-docosatriynoic acid [cytosol] + ATP [cytosol] + H2O [cytosol] -> 10,13,16-docosatriynoic acid [extracellular] + ADP [cytosol] + H+ [cytosol] + Pi [cytosol] | several | - | LOC103390790 or LOC103384135 | -
HMR_0392: HMR 0392 | 12,15,18,21-tetracosatetraenoic acid [extracellular] -> 12,15,18,21-tetracosatetraenoic acid [cytosol] | several | - | LOC103387509 or LOC103378371 or LOC103381278 or fabp2 or fabp4b or ENSCSEG00000006321 or cd36 or fabp10b or slc27a6 or slc27a1a or LOC103391202 or LOC103391203 or fabp3 or slc27a4 or fabp4a or LOC103397661 or rbp5 or fabp10a | -
HMR_0395: HMR 0395 | 12,15,18,21-tetracosatetraenoic acid [cytosol] + ATP [cytosol] + H2O [cytosol] -> 12,15,18,21-tetracosatetraenoic acid [extracellular] + ADP [cytosol] + H+ [cytosol] + Pi [cytosol] | several | - | LOC103390790 or LOC103384135 | -
HMR_0384: HMR 0384 | 13,16,19-docosatrienoic acid [extracellular] -> 13,16,19-docosatrienoic acid [cytosol] | several | - | LOC103387509 or LOC103378371 or LOC103381278 or fabp2 or fabp4b or ENSCSEG00000006321 or cd36 or fabp10b or slc27a6 or slc27a1a or LOC103391202 or LOC103391203 or fabp3 or slc27a4 or fabp4a or LOC103397661 or rbp5 or fabp10a | -
HMR_0387: HMR 0387 | 13,16,19-docosatrienoic acid [cytosol] + ATP [cytosol] + H2O [cytosol] -> 13,16,19-docosatrienoic acid [extracellular] + ADP [cytosol] + H+ [cytosol] + Pi [cytosol] | several | - | LOC103390790 or LOC103384135 | -
HMR_0232: HMR 0232 | 7-palmitoleic acid [extracellular] -> 7-palmitoleic acid [cytosol] | several | - | LOC103387509 or LOC103378371 or LOC103381278 or fabp2 or fabp4b or ENSCSEG00000006321 or cd36 or fabp10b or slc27a6 or slc27a1a or LOC103391202 or LOC103391203 or fabp3 or slc27a4 or fabp4a or LOC103397661 or rbp5 or fabp10a | -
HMR_0235: HMR 0235 | 7-palmitoleic acid [cytosol] + ATP [cytosol] + H2O [cytosol] -> 7-palmitoleic acid [extracellular] + ADP [cytosol] + H+ [cytosol] + Pi [cytosol] | several | - | LOC103390790 or LOC103384135 | -
HMR_0300: HMR 0300 | 8,11-eicosadienoic acid [extracellular] -> 8,11-eicosadienoic acid [cytosol] | several | - | LOC103387509 or LOC103378371 or LOC103381278 or fabp2 or fabp4b or ENSCSEG00000006321 or cd36 or fabp10b or slc27a6 or slc27a1a or LOC103391202 or LOC103391203 or fabp3 or slc27a4 or fabp4a or LOC103397661 or rbp5 or fabp10a | -
HMR_0303: HMR 0303 | 8,11-eicosadienoic acid [cytosol] + ATP [cytosol] + H2O [cytosol] -> 8,11-eicosadienoic acid [extracellular] + ADP [cytosol] + H+ [cytosol] + Pi [cytosol] | several | - | LOC103390790 or LOC103384135 | -
HMR_0296: HMR 0296 | 9-eicosenoic acid [extracellular] -> 9-eicosenoic acid [cytosol] | several | - | LOC103387509 or LOC103378371 or LOC103381278 or fabp2 or fabp4b or ENSCSEG00000006321 or cd36 or fabp10b or slc27a6 or slc27a1a or LOC103391202 or LOC103391203 or fabp3 or slc27a4 or fabp4a or LOC103397661 or rbp5 or fabp10a | -
HMR_0299: HMR 0299 | 9-eicosenoic acid [cytosol] + ATP [cytosol] + H2O [cytosol] -> 9-eicosenoic acid [extracellular] + ADP [cytosol] + H+ [cytosol] + Pi [cytosol] | several | - | LOC103390790 or LOC103384135 | -
HMR_0244: HMR 0244 | 9-heptadecylenic acid [extracellular] -> 9-heptadecylenic acid [cytosol] | several | - | LOC103387509 or LOC103378371 or LOC103381278 or fabp2 or fabp4b or ENSCSEG00000006321 or cd36 or fabp10b or slc27a6 or slc27a1a or LOC103391202 or LOC103391203 or fabp3 or slc27a4 or fabp4a or LOC103397661 or rbp5 or fabp10a | -
HMR_0247: HMR 0247 | 9-heptadecylenic acid [cytosol] + ATP [cytosol] + H2O [cytosol] -> 9-heptadecylenic acid [extracellular] + ADP [cytosol] + H+ [cytosol] + Pi [cytosol] | several | - | LOC103390790 or LOC103384135 | -
HMR_0412 | adrenic acid [extracellular] -> adrenic acid [cytosol] | several | - | LOC103387509 or LOC103378371 or LOC103381278 or fabp2 or fabp4b or ENSCSEG00000006321 or cd36 or fabp10b or slc27a6 or slc27a1a or LOC103391202 or LOC103391203 or fabp3 or slc27a4 or fabp4a or LOC103397661 or rbp5 or fabp10a | -
HMR_0415: HMR 0415 | adrenic acid [cytosol] + ATP [cytosol] + H2O [cytosol] -> ADP [cytosol] + adrenic acid [extracellular] + H+ [cytosol] + Pi [cytosol] | several | - | LOC103390790 or LOC103384135 | -
HMR_8944 | adrenic acid [extracellular] + Na+ [extracellular] -> adrenic acid [cytosol] + Na+ [cytosol] | several | 6.2.1.- | slc27a6 or slc27a1a or slc27a4 | -
HMR_0017: HMR 0017 | SMCFA-blood-pool -> 0.125 butyrate + 0.125 decanoic acid + 0.125 heptylic acid + 0.125 hexanoic acid + 0.125 nonanoic acid + 0.125 octanoic acid + 0.125 undecylic acid + 0.125 valeric acid | extracellular | - | - | -
HMR_0155 | butyrate [extracellular] <-> butyrate [cytosol] | several | - | LOC103387509 or LOC103378371 or LOC103381278 or fabp2 or fabp4b or ENSCSEG00000006321 or cd36 or fabp10b or slc27a6 or slc27a1a or LOC103391202 or LOC103391203 or fabp3 or slc27a4 or fabp4a or LOC103397661 or rbp5 or fabp10a | -
HMR_6012 | 2-hydroxybutyrate [cytosol] + butyrate [extracellular] <-> 2-hydroxybutyrate [extracellular] + butyrate [cytosol] | several | - | LOC103382379 or slc16a4 or LOC103385208 or slc16a6b or LOC103393589 or slc16a1a or LOC103382968 or slc16a3b or slc16a5a | 12739169
HMR_6006 | 2-hydroxybutyrate [cytosol] + acetoacetate [extracellular] <-> 2-hydroxybutyrate [extracellular] + acetoacetate [cytosol] | several | - | LOC103382379 or slc16a4 or LOC103385208 or slc16a6b or LOC103393589 or slc16a1a or LOC103382968 or slc16a3b or slc16a5a | 12739169
HMR_6007 | 2-hydroxybutyrate [cytosol] + pyruvate [extracellular] <-> 2-hydroxybutyrate [extracellular] + pyruvate [cytosol] | several | - | LOC103382379 or slc16a4 or LOC103385208 or slc16a6b or LOC103393589 or slc16a1a or LOC103382968 or slc16a3b or slc16a5a | 12739169
HMR_6008 | 2-hydroxybutyrate [cytosol] + acetate [extracellular] <-> 2-hydroxybutyrate [extracellular] + acetate [cytosol] | several | - | LOC103382379 or slc16a4 or LOC103385208 or slc16a6b or LOC103393589 or slc16a1a or LOC103382968 or slc16a3b or slc16a5a | 12739169
HMR_6009 | 2-hydroxybutyrate [cytosol] + formate [extracellular] <-> 2-hydroxybutyrate [extracellular] + formate [cytosol] | several | - | LOC103382379 or slc16a4 or LOC103385208 or slc16a6b or LOC103393589 or slc16a1a or LOC103382968 or slc16a3b or slc16a5a | 12739169
HMR_6010 | 2-hydroxybutyrate [cytosol] + propanoate [extracellular] <-> 2-hydroxybutyrate [extracellular] + propanoate [cytosol] | several | - | LOC103382379 or slc16a4 or LOC103385208 or slc16a6b or LOC103393589 or slc16a1a or LOC103382968 or slc16a3b or slc16a5a | 12739169
HMR_6011 | 2-hydroxybutyrate [cytosol] + L-lactate [extracellular] <-> 2-hydroxybutyrate [extracellular] + L-lactate [cytosol] | several | - | LOC103382379 or slc16a4 or LOC103385208 or slc16a6b or LOC103393589 or slc16a1a or LOC103382968 or slc16a3b or slc16a5a | 12739169
HMR_6013 | 2-hydroxybutyrate [cytosol] + retinoate [extracellular] <-> 2-hydroxybutyrate [extracellular] + retinoate [cytosol] | several | - | LOC103382379 or slc16a4 or LOC103385208 or slc16a6b or LOC103393589 or slc16a1a or LOC103382968 or slc16a3b or slc16a5a | 12739169
HMR_6030 | 2-hydroxybutyrate [cytosol] + AKG [extracellular] <-> 2-hydroxybutyrate [extracellular] + AKG [cytosol] | several | - | LOC103382379 or slc16a4 or LOC103385208 or slc16a6b or LOC103393589 or slc16a1a or LOC103382968 or slc16a3b or slc16a5a | 12739169
HMR_6054 | (R)-3-hydroxybutanoate [cytosol] + 2-hydroxybutyrate [extracellular] <-> (R)-3-hydroxybutanoate [extracellular] + 2-hydroxybutyrate [cytosol] | several | - | LOC103382379 or slc16a4 or LOC103385208 or slc16a6b or LOC103393589 or slc16a1a or LOC103382968 or slc16a3b or slc16a5a | 12739169
HMR_5018 | (R)-3-hydroxybutanoate [extracellular] + H+ [extracellular] -> (R)-3-hydroxybutanoate [cytosol] + H+ [cytosol] | several | - | LOC103382379 or slc16a4 or LOC103385208 or slc16a6b or LOC103393589 or slc16a1a or LOC103382968 or slc16a3b or slc16a5a | 12739169, 18305372
HMR_6021 | (R)-3-hydroxybutanoate [cytosol] + pyruvate [extracellular] <-> (R)-3-hydroxybutanoate [extracellular] + pyruvate [cytosol] | several | - | LOC103382379 or slc16a4 or LOC103385208 or slc16a6b or LOC103393589 or slc16a1a or LOC103382968 or slc16a3b or slc16a5a | 12739169
HMR_6029 | (R)-3-hydroxybutanoate [cytosol] + AKG [extracellular] <-> (R)-3-hydroxybutanoate [extracellular] + AKG [cytosol] | several | - | LOC103382379 or slc16a4 or LOC103385208 or slc16a6b or LOC103393589 or slc16a1a or LOC103382968 or slc16a3b or slc16a5a | 12739169
HMR_6036 | (R)-3-hydroxybutanoate [cytosol] + acetate [extracellular] <-> (R)-3-hydroxybutanoate [extracellular] + acetate [cytosol] | several | - | LOC103382379 or slc16a4 or LOC103385208 or slc16a6b or LOC103393589 or slc16a1a or LOC103382968 or slc16a3b or slc16a5a | 12739169
HMR_6041 | (R)-3-hydroxybutanoate [cytosol] + formate [extracellular] <-> (R)-3-hydroxybutanoate [extracellular] + formate [cytosol] | several | - | LOC103382379 or slc16a4 or LOC103385208 or slc16a6b or LOC103393589 or slc16a1a or LOC103382968 or slc16a3b or slc16a5a | 12739169
HMR_6045 | (R)-3-hydroxybutanoate [cytosol] + propanoate [extracellular] <-> (R)-3-hydroxybutanoate [extracellular] + propanoate [cytosol] | several | - | LOC103382379 or slc16a4 or LOC103385208 or slc16a6b or LOC103393589 or slc16a1a or LOC103382968 or slc16a3b or slc16a5a | 12739169
HMR_6047 | (R)-3-hydroxybutanoate [cytosol] + acetoacetate [extracellular] <-> (R)-3-hydroxybutanoate [extracellular] + acetoacetate [cytosol] | several | - | LOC103382379 or slc16a4 or LOC103385208 or slc16a6b or LOC103393589 or slc16a1a or LOC103382968 or slc16a3b or slc16a5a | 12739169
HMR_6050 | (R)-3-hydroxybutanoate [cytosol] + L-lactate [extracellular] <-> (R)-3-hydroxybutanoate [extracellular] + L-lactate [cytosol] | several | - | LOC103382379 or slc16a4 or LOC103385208 or slc16a6b or LOC103393589 or slc16a1a or LOC103382968 or slc16a3b or slc16a5a | 12739169
HMR_6052 | (R)-3-hydroxybutanoate [cytosol] + butyrate [extracellular] <-> (R)-3-hydroxybutanoate [extracellular] + butyrate [cytosol] | several | - | LOC103382379 or slc16a4 or LOC103385208 or slc16a6b or LOC103393589 or slc16a1a or LOC103382968 or slc16a3b or slc16a5a | 12739169
HMR_6053 | (R)-3-hydroxybutanoate [cytosol] + retinoate [extracellular] <-> (R)-3-hydroxybutanoate [extracellular] + retinoate [cytosol] | several | - | LOC103382379 or slc16a4 or LOC103385208 or slc16a6b or LOC103393589 or slc16a1a or LOC103382968 or slc16a3b or slc16a5a | 12739169
HMR_6005 | acetoacetate [cytosol] + retinoate [extracellular] <-> acetoacetate [extracellular] + retinoate [cytosol] | several | - | LOC103382379 or slc16a4 or LOC103385208 or slc16a6b or LOC103393589 or slc16a1a or LOC103382968 or slc16a3b or slc16a5a | 12739169
HMR_4976 | acetoacetate [extracellular] + H+ [extracellular] -> acetoacetate [cytosol] + H+ [cytosol] | several | - | LOC103382379 or slc16a4 or LOC103385208 or slc16a6b or LOC103393589 or slc16a1a or LOC103382968 or slc16a3b or slc16a5a | 12107270, 12739169, 12829793, 17173541, 17245649, 18305372, 18375207, 8476015, 8557697, 9786900
HMR_6000 | acetoacetate [cytosol] + pyruvate [extracellular] <-> acetoacetate [extracellular] + pyruvate [cytosol] | several | - | LOC103382379 or slc16a4 or LOC103385208 or slc16a6b or LOC103393589 or slc16a1a or LOC103382968 or slc16a3b or slc16a5a | 12739169
HMR_6001 | acetate [cytosol] + acetoacetate [extracellular] <-> acetate [extracellular] + acetoacetate [cytosol] | several | - | LOC103382379 or slc16a4 or LOC103385208 or slc16a6b or LOC103393589 or slc16a1a or LOC103382968 or slc16a3b or slc16a5a | 12739169
HMR_4934 | acetate [extracellular] + Na+ [extracellular] -> acetate [cytosol] + Na+ [cytosol] | several | - | - | 12107270, 12739169, 12829793, 17245649, 18375207, 8476015, 8557697, 9786900
HMR_6015 | acetate [cytosol] + pyruvate [extracellular] <-> acetate [extracellular] + pyruvate [cytosol] | several | - | LOC103382379 or slc16a4 or LOC103385208 or slc16a6b or LOC103393589 or slc16a1a or LOC103382968 or slc16a3b or slc16a5a | 12739169
HMR_4935 | acetate [extracellular] + H+ [extracellular] -> acetate [cytosol] + H+ [cytosol] | several | - | LOC103382379 or slc16a4 or LOC103385208 or slc16a6b or LOC103393589 or slc16a1a or LOC103382968 or slc16a3b or slc16a5a | 12107270, 12739169, 12829793, 17173541, 17245649, 18305372, 18375207, 8476015, 8557697, 9651205, 9786900
HMR_6022 | acetate [extracellular] + AKG [cytosol] <-> acetate [cytosol] + AKG [extracellular] | several | - | LOC103382379 or slc16a4 or LOC103385208 or slc16a6b or LOC103393589 or slc16a1a or LOC103382968 or slc16a3b or slc16a5a | 12739169
HMR_6031 | acetate [cytosol] + formate [extracellular] <-> acetate [extracellular] + formate [cytosol] | several | - | LOC103382379 or slc16a4 or LOC103385208 or slc16a6b or LOC103393589 or slc16a1a or LOC103382968 or slc16a3b or slc16a5a | 12739169
HMR_6032 | acetate [cytosol] + propanoate [extracellular] <-> acetate [extracellular] + propanoate [cytosol] | several | - | LOC103382379 or slc16a4 or LOC103385208 or slc16a6b or LOC103393589 or slc16a1a or LOC103382968 or slc16a3b or slc16a5a | 12739169
HMR_6033 | acetate [extracellular] + L-lactate [cytosol] <-> acetate [cytosol] + L-lactate [extracellular] | several | - | LOC103382379 or slc16a4 or LOC103385208 or slc16a6b or LOC103393589 or slc16a1a or LOC103382968 or slc16a3b or slc16a5a | 12739169
HMR_6034 | acetate [cytosol] + butyrate [extracellular] <-> acetate [extracellular] + butyrate [cytosol] | several | - | LOC103382379 or slc16a4 or LOC103385208 or slc16a6b or LOC103393589 or slc16a1a or LOC103382968 or slc16a3b or slc16a5a | 12739169
HMR_6035 | acetate [cytosol] + retinoate [extracellular] <-> acetate [extracellular] + retinoate [cytosol] | several | - | LOC103382379 or slc16a4 or LOC103385208 or slc16a6b or LOC103393589 or slc16a1a or LOC103382968 or slc16a3b or slc16a5a | 12739169
HMR_6020 | pyruvate [cytosol] + retinoate [extracellular] <-> pyruvate [extracellular] + retinoate [cytosol] | several | - | LOC103382379 or slc16a4 or LOC103385208 or slc16a6b or LOC103393589 or slc16a1a or LOC103382968 or slc16a3b or slc16a5a | 12739169
HMR_4928 | H+ [extracellular] + pyruvate [extracellular] -> H+ [cytosol] + pyruvate [cytosol] | several | - | LOC103382379 or slc16a4 or LOC103385208 or slc16a6b or LOC103393589 or slc16a1a or LOC103382968 or slc16a3b or slc16a5a | 12739169, 18305372
HMR_6014 | AKG [cytosol] + pyruvate [extracellular] <-> AKG [extracellular] + pyruvate [cytosol] | several | - | LOC103382379 or slc16a4 or LOC103385208 or slc16a6b or LOC103393589 or slc16a1a or LOC103382968 or slc16a3b or slc16a5a | 12739169
HMR_4933 | AKG [extracellular] + Na+ [extracellular] -> AKG [cytosol] + Na+ [cytosol] | several | - | slc25a19 | 11287335, 11327718
HMR_9588 | AKG [cytosol] + cimetidine [extracellular] -> AKG [extracellular] + cimetidine [cytosol] | several | - | LOC103386975 or LOC103383670 or LOC103383657 or LOC103394496 or slc22a6l or LOC103394765 or LOC103380642 or ENSCSEG00000017228 or oatx | -
HMR_5992 | AKG [extracellular] + 3 Na+ [extracellular] -> AKG [cytosol] + 3 Na+ [cytosol] | several | - | LOC103399527 or slc13a3 | 12739168, 12915942
HMR_6023 | AKG [cytosol] + formate [extracellular] <-> AKG [extracellular] + formate [cytosol] | several | - | LOC103382379 or slc16a4 or LOC103385208 or slc16a6b or LOC103393589 or slc16a1a or LOC103382968 or slc16a3b or slc16a5a | 12739169